# Carbapenem biosynthesis - Syntrophobotulus glycolicus
KEGG pathway sgy00332
Organism: Syntrophobotulus glycolicus (Prokaryotes > Bacteria > Clostridia > Syntrophobotulus)
Genes are placed on KEGG's reference pathway by orthology. The organism may not use every step.
Class: Metabolism > Biosynthesis of other secondary metabolites

[Reactions]
- L-Glutamate => L-Glutamyl 5-phosphate. ATP + L-Glutamate <=> ADP + L-Glutamyl 5-phosphate (R00239, EC 2.7.2.11). Catalysed by glutamate 5-kinase: Sgly_2150.
- L-Glutamyl 5-phosphate => L-Glutamate 5-semialdehyde. L-Glutamate 5-semialdehyde + Orthophosphate + NADP+ <=> L-Glutamyl 5-phosphate + NADPH + H+ (R03313, EC 1.2.1.41). Catalysed by glutamate-5-semialdehyde dehydrogenase: Sgly_2149.
